A KEGG organism pathway
Organism: Lathyrus oleraceus (garden pea) (Eukaryotes > Plants > Eudicots > Pea family)
The steps and any description are KEGG's general ones. This genome's genes are matched to them by orthology.

Reaction sequence 1 (genes listed for only part of it):
1. (6Z,9Z,12Z,15Z,18Z,21Z)-Tetracosahexaenoyl-CoA => (2E,6Z,9Z,12Z,15Z,18Z,21Z)-Tetracosaheptaenoyl-CoA. (6Z,9Z,12Z,15Z,18Z,21Z)-Tetracosahexaenoyl-CoA + Oxygen <=> (2E,6Z,9Z,12Z,15Z,18Z,21Z)-Tetracosaheptaenoyl-CoA + Hydrogen peroxide (R07934, EC 1.3.3.6). Catalysed by acyl-CoA oxidase: 127108386, 127074199, 127120594, 127101190, 127127446.
2. (2E,6Z,9Z,12Z,15Z,18Z,21Z)-Tetracosaheptaenoyl-CoA => (3R,6Z,9Z,12Z,15Z,18Z,21Z)-3-Hydroxytetracosahexaenoyl-CoA. Reaction R07935. No gene is listed for this step.
3. (3R,6Z,9Z,12Z,15Z,18Z,21Z)-3-Hydroxytetracosahexaenoyl-CoA => (6Z,9Z,12Z,15Z,18Z,21Z)-3-Oxotetracosahexaenoyl-CoA. Reaction R07936. No gene is listed for this step.
4. (6Z,9Z,12Z,15Z,18Z,21Z)-3-Oxotetracosahexaenoyl-CoA => (4Z,7Z,10Z,13Z,16Z,19Z)-Docosahexaenoyl-CoA. (4Z,7Z,10Z,13Z,16Z,19Z)-Docosahexaenoyl-CoA + Acetyl-CoA <=> CoA + (6Z,9Z,12Z,15Z,18Z,21Z)-3-Oxotetracosahexaenoyl-CoA (R07937, EC 2.3.1.16). Catalysed by acetyl-CoA acyltransferase 1: 127092337, 127101654.
5. New starting compound: (6Z,9Z,12Z,15Z,18Z)-Tetracosapentaenoyl-CoA => (2E,6Z,9Z,12Z,15Z,18Z)-Tetracosahexaenoyl-CoA. (6Z,9Z,12Z,15Z,18Z)-Tetracosapentaenoyl-CoA + Oxygen <=> (2E,6Z,9Z,12Z,15Z,18Z)-Tetracosahexaenoyl-CoA + Hydrogen peroxide (R07950, EC 1.3.3.6). Catalysed by acyl-CoA oxidase: 127108386, 127074199, 127120594, 127101190, 127127446.
6. (2E,6Z,9Z,12Z,15Z,18Z)-Tetracosahexaenoyl-CoA => (3R,6Z,9Z,12Z,15Z,18Z)-3-Hydroxytetracosapentaenoyl-CoA. Reaction R07951. No gene is listed for this step.
7. (3R,6Z,9Z,12Z,15Z,18Z)-3-Hydroxytetracosapentaenoyl-CoA => (6Z,9Z,12Z,15Z,18Z)-3-Oxotetracosapentaenoyl-CoA. Reaction R07952. No gene is listed for this step.
8. (6Z,9Z,12Z,15Z,18Z)-3-Oxotetracosapentaenoyl-CoA => (4Z,7Z,10Z,13Z,16Z)-Docosapentaenoyl-CoA. (4Z,7Z,10Z,13Z,16Z)-Docosapentaenoyl-CoA + Acetyl-CoA <=> CoA + (6Z,9Z,12Z,15Z,18Z)-3-Oxotetracosapentaenoyl-CoA (R07953, EC 2.3.1.16). Catalysed by acetyl-CoA acyltransferase 1: 127092337, 127101654.

Further reactions:
  (4Z,7Z,10Z,13Z,16Z,19Z)-Docosahexaenoyl-CoA => (4Z,7Z,10Z,13Z,16Z,19Z)-Docosahexaenoic acid. (4Z,7Z,10Z,13Z,16Z,19Z)-Docosahexaenoyl-CoA + H2O <=> CoA + (4Z,7Z,10Z,13Z,16Z,19Z)-Docosahexaenoic acid (R08180, EC 3.1.2.2). Catalysed by acyl-coenzyme A thioesterase 1/2/4: 127127088, 127127089, 127127090, 127130887, 127135185.
  Palmitoyl-CoA => Hexadecanoic acid. Palmitoyl-CoA + H2O <=> CoA + Hexadecanoic acid (R01274, EC 3.1.2.2). Catalysed by acyl-coenzyme A thioesterase 1/2/4: 127127088, 127127089, 127127090, 127130887, 127135185.
  Octadecanoyl-[acyl-carrier protein] => Oleoyl-[acyl-carrier protein]. Octadecanoyl-[acyl-carrier protein] + 2 Reduced ferredoxin + Oxygen + 2 H+ <=> Oleoyl-[acyl-carrier protein] + 2 Oxidized ferredoxin + 2 H2O (R03370, EC 1.14.19.2). Catalysed by acyl-[acyl-carrier protein] desaturase: 127091698, 127082707, 127083533, 127107102.
  3-Oxostearoyl-CoA + NADPH + H+ => NADP+ + 3-Hydroxyoctadecanoyl-CoA. 3-Oxostearoyl-CoA + NADPH + H+ <=> 3-Hydroxyoctadecanoyl-CoA + NADP+ (R07759, EC 1.1.1.330). Catalysed by 17beta-estradiol 17-dehydrogenase / very-long-chain 3-oxoacyl-CoA reductase: 127083039, 127083040, 127103343.
  3-Hydroxyoctadecanoyl-CoA => (2E)-Octadecenoyl-CoA. 3-Hydroxyoctadecanoyl-CoA <=> (2E)-Octadecenoyl-CoA + H2O (R07760, EC 4.2.1.134). Catalysed by very-long-chain (3R)-3-hydroxyacyl-CoA dehydratase: 127092201, 127074963, 127101354, 127106071.
  NADPH + H+ + (2E)-Octadecenoyl-CoA => Stearoyl-CoA. (2E)-Octadecenoyl-CoA + NADPH + H+ <=> Stearoyl-CoA + NADP+ (R07761, EC 1.3.1.93). Catalysed by very-long-chain enoyl-CoA reductase: 127117935.
  Oleoyl-CoA => (9Z)-Octadecenoic acid. Oleoyl-CoA + H2O <=> CoA + (9Z)-Octadecenoic acid (R08176, EC 3.1.2.2). Catalysed by acyl-coenzyme A thioesterase 1/2/4: 127127088, 127127089, 127127090, 127130887, 127135185.
  Links Oleoyl-CoA and Linoleoyl-CoA. Oleoyl-CoA + 2 Ferrocytochrome b5 + Oxygen + 2 H+ <=> Linoleoyl-CoA + 2 Ferricytochrome b5 + 2 H2O (R11043, EC 1.14.19.6). Catalysed by omega-6 fatty acid desaturase / acyl-lipid omega-6 desaturase (Delta-12 desaturase): 127098513, 127126234.
  gamma-Linolenoyl-CoA => (6Z,9Z,12Z)-Octadecatrienoic acid. gamma-Linolenoyl-CoA + H2O <=> CoA + (6Z,9Z,12Z)-Octadecatrienoic acid (R08181, EC 3.1.2.2). Catalysed by acyl-coenzyme A thioesterase 1/2/4: 127127088, 127127089, 127127090, 127130887, 127135185.
  Linoleoyl-CoA => Linoleate. Linoleoyl-CoA + H2O <=> CoA + Linoleate (R08177, EC 3.1.2.2). Catalysed by acyl-coenzyme A thioesterase 1/2/4: 127127088, 127127089, 127127090, 127130887, 127135185.
  (9Z,12Z,15Z)-Octadecatrienoyl-CoA => (9Z,12Z,15Z)-Octadecatrienoic acid. (9Z,12Z,15Z)-Octadecatrienoyl-CoA + H2O <=> CoA + (9Z,12Z,15Z)-Octadecatrienoic acid (R08178, EC 3.1.2.2). Catalysed by acyl-coenzyme A thioesterase 1/2/4: 127127088, 127127089, 127127090, 127130887, 127135185.
  Stearoyl-CoA => Octadecanoic acid. Stearoyl-CoA + H2O <=> CoA + Octadecanoic acid (R08174, EC 3.1.2.2). Catalysed by acyl-coenzyme A thioesterase 1/2/4: 127127088, 127127089, 127127090, 127130887, 127135185.
  Eicosanoyl-CoA => Icosanoic acid. Eicosanoyl-CoA + H2O <=> CoA + Icosanoic acid (R08175, EC 3.1.2.2). Catalysed by acyl-coenzyme A thioesterase 1/2/4: 127127088, 127127089, 127127090, 127130887, 127135185.
  (5Z,8Z,11Z,14Z,17Z)-Icosapentaenoyl-CoA => (5Z,8Z,11Z,14Z,17Z)-Icosapentaenoic acid. (5Z,8Z,11Z,14Z,17Z)-Icosapentaenoyl-CoA + H2O <=> CoA + (5Z,8Z,11Z,14Z,17Z)-Icosapentaenoic acid (R08179, EC 3.1.2.2). Catalysed by acyl-coenzyme A thioesterase 1/2/4: 127127088, 127127089, 127127090, 127130887, 127135185.
  8,11,14-Eicosatrienoyl-CoA => Dihomo-gamma-linolenate. 8,11,14-Eicosatrienoyl-CoA + H2O <=> CoA + Dihomo-gamma-linolenate (R08182, EC 3.1.2.2). Catalysed by acyl-coenzyme A thioesterase 1/2/4: 127127088, 127127089, 127127090, 127130887, 127135185.
  Arachidonyl-CoA => Arachidonate. Arachidonyl-CoA + H2O <=> CoA + Arachidonate (R08183, EC 3.1.2.2). Catalysed by acyl-coenzyme A thioesterase 1/2/4: 127127088, 127127089, 127127090, 127130887, 127135185.

This pathway is Biosynthesis of unsaturated fatty acids - Lathyrus oleraceus (garden pea).
KEGG pathway psat01040
Class: Metabolism > Lipid metabolism

Modules complete in this genome:
  Fatty acid elongation in endoplasmic reticulum (M00415)
